One subsystem of EMBL GEMs Desulfovibrio frigidus DSM 17176, a genome-scale metabolic model of Desulfovibrio frigidus DSM 17176: 5 reactions and 9 genes.
The model file names no subsystems; reactions are grouped by the subsystem or pathway that their identifiers have in BiGG, VMH, KEGG or MetaCyc, so a group may be only a fragment of its pathway.

reaction | equation | compartment | EC | gene rule | PMID
Formate Dehydrogenase (menaquinone-8) (periplasm) 2 protons | 3 H+ [cytosol] + Menaquinone 8 [cytosol] + Formate [periplasm] → Menaquinol 8 [cytosol] + CO2 [periplasm] + 2 H+ [periplasm] | several | 1.2.2.1 | WP_031479948.1 and WP_031482873.1 and WP_031482874.1 and WP_031484227.1 | -
Quinon:iron(III) oxidoreductase | 2 Fe3+ [extracellular space] + Ubiquinol [cytosol] → 2 Fe2+ [extracellular space] + 2 H+ [extracellular space] + Ubiquinone [cytosol] | several | - | - | -
NADH dehydrogenase | 3 H+ [cytosol] + NADH [cytosol] + Ubiquinone [cytosol] → NAD+ [cytosol] + 2 H+ [extracellular space] + Ubiquinol [cytosol] | several | - | WP_031482768.1 or WP_031483795.1 | -
Rubredoxin oxidoreductase | NADH + 2 Rubredoxin oxidized → H+ + NAD+ + 2 Rubredoxin reduced | cytosol | - | WP_031481449.1 and WP_084154047.1 | -
Rubredoxin oxygen reductase | 4 H+ + O2 + 4 Rubredoxin reduced → 2 H2O + 4 Rubredoxin oxidized | cytosol | - | WP_031481630.1 and WP_084154047.1 | -

Genes: WP_031479948.1, WP_031482873.1, WP_031482874.1, WP_031484227.1, WP_031482768.1, WP_031483795.1, WP_031481449.1, WP_084154047.1, WP_031481630.1

Subsystem: Energy Metabolism